Pathway: Benzoate degradation - Paraburkholderia kirstenboschensis
KEGG pathway pkf00362
Organism: Paraburkholderia kirstenboschensis (Prokaryotes > Bacteria > Betaproteobacteria > Paraburkholderia)
Genes are placed on KEGG's reference pathway by orthology. The organism may not use every step.
Class: Metabolism > Xenobiotics biodegradation and metabolism

## Catechol ortho-cleavage, catechol => 3-oxoadipate (module M00568, complete in this genome)
Step 1: Catechol => cis,cis-Muconate. Catechol + Oxygen <=> cis,cis-Muconate (R00817, EC 1.13.11.1). Catalysed by catechol 1,2-dioxygenase: catA (RW095_28350).
Step 2: cis,cis-Muconate <=> (S)-5-Oxo-2,5-dihydrofuran-2-acetate (R06989, EC 5.5.1.1). Catalysed by muconate cycloisomerase: RW095_28340.
Step 3: (S)-5-Oxo-2,5-dihydrofuran-2-acetate <=> 2-Oxo-2,3-dihydrofuran-5-acetate (R06990, EC 5.3.3.4). Catalysed by muconolactone D-isomerase: catC (RW095_02640), catC (RW095_28335).
Step 4: 2-Oxo-2,3-dihydrofuran-5-acetate => 3-Oxoadipate. 2-Oxo-2,3-dihydrofuran-5-acetate + H2O <=> 3-Oxoadipate (R02991, EC 3.1.1.24). Catalysed by 3-oxoadipate enol-lactonase: pcaD (RW095_17575), RW095_36245.

## Further reactions
* Cyclohexane-1-carboxylate => Cyclohexane-1-carbonyl-CoA. Cyclohexane-1-carboxylate + CoA + ATP <=> Cyclohexane-1-carbonyl-CoA + AMP + Diphosphate (R05620, EC 6.2.1.-). Catalysed by cyclohexanecarboxylate-CoA ligase: RW095_00900.
* Cyclohexane-1-carboxylate => trans-4-Hydroxycyclohexanecarboxylate. Cyclohexane-1-carboxylate + 2 Reduced ferredoxin + Oxygen + 2 H+ <=> trans-4-Hydroxycyclohexanecarboxylate + 2 Oxidized ferredoxin + H2O (R13327, EC 1.14.15.40). Catalysed by ferredoxin, 2Fe-2S: fdx (RW095_25290).
* 2-Hydroxy-2,4-pentadienoate => 4-Hydroxy-2-oxopentanoate. 2-Hydroxy-2,4-pentadienoate + H2O <=> 4-Hydroxy-2-oxopentanoate (R02601, EC 4.2.1.80). Catalysed by 2-keto-4-pentenoate hydratase: RW095_15340, RW095_28960.
* 4-Hydroxy-2-oxopentanoate => Acetaldehyde + Pyruvate. Acetaldehyde + Pyruvate <=> 4-Hydroxy-2-oxopentanoate (R00750, EC 4.1.3.39). Catalysed by 4-hydroxy 2-oxovalerate aldolase: dmpG (RW095_04160).
* Acetaldehyde <=> Acetyl-CoA. Acetaldehyde + CoA + NAD+ <=> Acetyl-CoA + NADH + H+ (R00228, EC 1.2.1.10). Catalysed by acetaldehyde dehydrogenase: RW095_04155.
* 2-Hydroxymuconate <=> gamma-Oxalocrotonate (R03966, EC 5.3.2.6). Catalysed by 4-oxalocrotonate tautomerase: RW095_01960, RW095_09280, RW095_11690.
* Benzene-1,2,4-triol => 3-Hydroxy-cis,cis-muconate. Benzene-1,2,4-triol + Oxygen <=> 3-Hydroxy-cis,cis-muconate (R04061, EC 1.13.11.37). Catalysed by hydroxyquinol 1,2-dioxygenase: RW095_29890.
* 2-Maleylacetate => 3-Oxoadipate. 3-Oxoadipate + NAD+ <=> 2-Maleylacetate + NADH + H+ (R02988, EC 1.3.1.32). Catalysed by maleylacetate reductase: RW095_29885.
* 3-Oxoadipate => 3-Oxoadipyl-CoA. Succinyl-CoA + 3-Oxoadipate <=> Succinate + 3-Oxoadipyl-CoA (R02990, EC 2.8.3.6). Catalysed by 3-oxoadipate CoA-transferase, alpha subunit: RW095_17560; 3-oxoadipate CoA-transferase, beta subunit: RW095_17565.
* 3-Oxoadipyl-CoA => Succinyl-CoA + Acetyl-CoA. Succinyl-CoA + Acetyl-CoA <=> CoA + 3-Oxoadipyl-CoA (R00829, EC 2.3.1.16, 2.3.1.174). Catalysed by acetyl-CoA acyltransferase: RW095_37255; 3-oxoadipyl-CoA thiolase: pcaF (RW095_17945), pcaF (RW095_00985), pcaF (RW095_33085).
* 2-Maleylacetate => 3-Oxoadipate. 3-Oxoadipate + NADP+ <=> 2-Maleylacetate + NADPH + H+ (R02989, EC 1.3.1.32). Catalysed by maleylacetate reductase: RW095_29885.
* 3,4-Dihydroxybenzoate => 3-Carboxy-cis,cis-muconate. 3,4-Dihydroxybenzoate + Oxygen <=> 3-Carboxy-cis,cis-muconate (R01631, EC 1.13.11.3). Catalysed by protocatechuate 3,4-dioxygenase, alpha subunit: pcaG (RW095_12865); protocatechuate 3,4-dioxygenase, beta subunit: pcaH (RW095_12860).
* 3-Carboxy-cis,cis-muconate => 2-Carboxy-2,5-dihydro-5-oxofuran-2-acetate. 2-Carboxy-2,5-dihydro-5-oxofuran-2-acetate <=> 3-Carboxy-cis,cis-muconate (R03307, EC 5.5.1.2). Catalysed by 3-carboxy-cis,cis-muconate cycloisomerase: RW095_17570, RW095_02885.
* 2-Carboxy-2,5-dihydro-5-oxofuran-2-acetate <=> 2-Oxo-2,3-dihydrofuran-5-acetate. 2-Carboxy-2,5-dihydro-5-oxofuran-2-acetate <=> 2-Oxo-2,3-dihydrofuran-5-acetate + CO2 (R03470, EC 4.1.1.44). Catalysed by 4-carboxymuconolactone decarboxylase: RW095_14635, pcaC (RW095_17580), RW095_20525, RW095_01070, RW095_27285.
* Parapyruvate => Pyruvate. Parapyruvate <=> 2 Pyruvate (R00008, EC 4.1.3.17). Catalysed by 4-hydroxy-4-methyl-2-oxoglutarate aldolase: ligK (RW095_10075).
* 4-Hydroxybenzoate <=> 3,4-Dihydroxybenzoate. 4-Hydroxybenzoate + Oxygen + NADPH + H+ <=> 3,4-Dihydroxybenzoate + NADP+ + H2O (R01298, EC 1.14.13.2). Catalysed by p-hydroxybenzoate 3-monooxygenase: RW095_28830.
* 4-Hydroxybenzoyl-CoA => 4-Hydroxybenzoate. 4-Hydroxybenzoyl-CoA + H2O <=> 4-Hydroxybenzoate + CoA (R01301, EC 3.1.2.23). Catalysed by 4-hydroxybenzoyl-CoA thioesterase: RW095_13595.
* Benzoyl-CoA => 2,3-Epoxy-2,3-dihydrobenzoyl-CoA. Benzoyl-CoA + NADPH + H+ + Oxygen <=> 2,3-Epoxy-2,3-dihydrobenzoyl-CoA + NADP+ + H2O (R09555, EC 1.14.13.208). Catalysed by benzoyl-CoA 2,3-epoxidase subunit A: boxA (RW095_24755); benzoyl-CoA 2,3-epoxidase subunit B: boxB (RW095_24750).
* 2,3-Epoxy-2,3-dihydrobenzoyl-CoA => 3,4-Didehydroadipyl-CoA semialdehyde. 2,3-Epoxy-2,3-dihydrobenzoyl-CoA + 2 H2O <=> 3,4-Didehydroadipyl-CoA semialdehyde + Formate (R09556, EC 4.1.2.44). Catalysed by benzoyl-CoA-dihydrodiol lyase: boxC (RW095_24745).
* 3,4-Didehydroadipyl-CoA semialdehyde => 3,4-Didehydroadipyl-CoA. 3,4-Didehydroadipyl-CoA semialdehyde + NADP+ + H2O <=> 3,4-Didehydroadipyl-CoA + NADPH + H+ (R09554, EC 1.2.1.77). Catalysed by 3,4-dehydroadipyl-CoA semialdehyde dehydrogenase: RW095_24730.
* 3-Hydroxypimeloyl-CoA => 3-Oxopimeloyl-CoA. 3-Hydroxypimeloyl-CoA + NAD+ <=> 3-Oxopimeloyl-CoA + NADH + H+ (R05305, EC 1.1.1.35). Catalysed by 3-hydroxyacyl-CoA dehydrogenase: RW095_24685, RW095_27750, RW095_37250.
* 3-Oxopimeloyl-CoA => Glutaryl-CoA. 3-Oxopimeloyl-CoA + CoA <=> Glutaryl-CoA + Acetyl-CoA (R05586, EC 2.3.1.16). Catalysed by acetyl-CoA acyltransferase: RW095_37255.
* Glutaryl-CoA => Crotonoyl-CoA. Glutaryl-CoA + Electron-transferring flavoprotein <=> Crotonoyl-CoA + Reduced electron-transferring flavoprotein + CO2 (R02488, EC 1.3.8.6). Catalysed by glutaryl-CoA dehydrogenase: RW095_37820.
* Crotonoyl-CoA => (S)-3-Hydroxybutanoyl-CoA. (S)-3-Hydroxybutanoyl-CoA <=> Crotonoyl-CoA + H2O (R03026, EC 4.2.1.17). Catalysed by enoyl-CoA hydratase: RW095_33075; enoyl-CoA hydratase: RW095_19925.
* (S)-3-Hydroxybutanoyl-CoA => Acetoacetyl-CoA. (S)-3-Hydroxybutanoyl-CoA + NADP+ <=> Acetoacetyl-CoA + NADPH + H+ (R01976, EC 1.1.1.157). Catalysed by 3-hydroxybutyryl-CoA dehydrogenase: RW095_15570, RW095_00770, RW095_00860, RW095_41020.
* Acetoacetyl-CoA => Acetyl-CoA. 2 Acetyl-CoA <=> CoA + Acetoacetyl-CoA (R00238, EC 2.3.1.16, 2.3.1.9). Catalysed by acetyl-CoA C-acetyltransferase: RW095_08585, RW095_27420, bktB (RW095_27445), RW095_27755, RW095_29505, RW095_36165; acetyl-CoA acyltransferase: RW095_37255.
* Benzoate => Benzoyl-CoA. ATP + Benzoate + CoA <=> AMP + Diphosphate + Benzoyl-CoA (R01422, EC 6.2.1.25). Catalysed by benzoate-CoA ligase: RW095_24725.
* 2-Pyrone-4,6-dicarboxylate => (1E)-4-Oxobut-1-ene-1,2,4-tricarboxylate. 2-Pyrone-4,6-dicarboxylate + H2O <=> (1E)-4-Oxobut-1-ene-1,2,4-tricarboxylate (R04277, EC 3.1.1.57). Catalysed by 2-pyrone-4,6-dicarboxylate lactonase: RW095_18475.
* (1E)-4-Oxobut-1-ene-1,2,4-tricarboxylate => 4-Carboxy-4-hydroxy-2-oxoadipate. 4-Carboxy-4-hydroxy-2-oxoadipate <=> (1E)-4-Oxobut-1-ene-1,2,4-tricarboxylate + H2O (R04478, EC 4.2.1.83). Catalysed by 4-oxalmesaconate hydratase: RW095_05335, RW095_10070.
* 4-Carboxy-4-hydroxy-2-oxoadipate <=> Oxaloacetate + Pyruvate (R00350, EC 4.1.3.17). Catalysed by 4-hydroxy-4-methyl-2-oxoglutarate aldolase: ligK.
* (1E)-4-Oxobut-1-ene-1,2,4-tricarboxylate <=> (1E,3E)-4-Hydroxybuta-1,3-diene-1,2,4-tricarboxylate (R07839, EC 5.3.2.8). Catalysed by 4-oxalomesaconate tautomerase: RW095_18410.
* Benzoate => (1R,6S)-1,6-Dihydroxycyclohexa-2,4-diene-1-carboxylate. Benzoate + NADH + H+ + Oxygen <=> (1R,6S)-1,6-Dihydroxycyclohexa-2,4-diene-1-carboxylate + NAD+ (R05621, EC 1.14.12.10). Catalysed by benzoate/toluate 1,2-dioxygenase subunit alpha: RW095_28355; benzoate/toluate 1,2-dioxygenase subunit beta: benB (RW095_28360); benzoate/toluate 1,2-dioxygenase reductase component: benC (RW095_28365).
* (1R,6S)-1,6-Dihydroxycyclohexa-2,4-diene-1-carboxylate => Catechol. (1R,6S)-1,6-Dihydroxycyclohexa-2,4-diene-1-carboxylate + NAD+ <=> Catechol + NADH + CO2 + H+ (R00813, EC 1.3.1.25). Catalysed by dihydroxycyclohexadiene carboxylate dehydrogenase: benD (RW095_28370).
* Benzoate => (1R,6S)-1,6-Dihydroxycyclohexa-2,4-diene-1-carboxylate. Benzoate + NADPH + H+ + Oxygen <=> (1R,6S)-1,6-Dihydroxycyclohexa-2,4-diene-1-carboxylate + NADP+ (R05622, EC 1.14.12.10). Catalysed by benzoate/toluate 1,2-dioxygenase subunit alpha: RW095_28355; benzoate/toluate 1,2-dioxygenase subunit beta: benB; benzoate/toluate 1,2-dioxygenase reductase component: benC.

## Compounds on the reference map, across all species
Pyruvate; Acetyl-CoA; Oxaloacetate; Acetaldehyde; Catechol; Succinyl-CoA; Phenol; 4-Hydroxybenzoate; Benzoate; 2,3-Dihydroxybenzoate; 3,4-Dihydroxybenzoate; Acetoacetyl-CoA; Benzoyl-CoA; Glutaryl-CoA; Hydroquinone; 3-Hydroxybenzoate; 2-Hydroxy-2,4-pentadienoate; 2,5-Dihydroxybenzoate; 2-Hydroxymuconate semialdehyde; 3-Oxoadipate; Crotonoyl-CoA; Pimeloyl-CoA; (S)-3-Hydroxybutanoyl-CoA; 3-Carboxy-cis,cis-muconate; 2-Carboxy-2,5-dihydro-5-oxofuran-2-acetate; Benzene; Resorcinol; 2-Maleylacetate; 3-Oxoadipyl-CoA; Glutaconyl-1-CoA; cis,cis-Muconate; 2-Hydroxymuconate; 4-Methoxybenzoate; Benzene-1,2,4-triol; 4-Hydroxybenzoyl-CoA; gamma-Oxalocrotonate; 2-Oxo-2,3-dihydrofuran-5-acetate; 4-Hydroxy-2-oxopentanoate; 2-Pyrone-4,6-dicarboxylate; 3-Hydroxy-cis,cis-muconate; 4-Oxocyclohexanecarboxylate; cis-1,2-Dihydrobenzene-1,2-diol; 4-Carboxy-4-hydroxy-2-oxoadipate; (1E,3E)-4-Hydroxybuta-1,3-diene-1,2,4-tricarboxylate; trans-4-Hydroxycyclohexanecarboxylate; (1E)-4-Oxobut-1-ene-1,2,4-tricarboxylate; 3-Carboxy-2-hydroxymuconate semialdehyde; 4-Carboxy-2-hydroxymuconate semialdehyde; 3-Carboxy-2,5-dihydro-5-oxofuran-2-acetate; 2-Hydroxy-2-hydropyrone-4,6-dicarboxylate; Parapyruvate; 4-Methylene-2-oxoglutarate; (1R,6S)-1,6-Dihydroxycyclohexa-2,4-diene-1-carboxylate; Cyclohexa-1,5-diene-1-carbonyl-CoA; 2-Aminobenzenesulfonate; 3-Sulfocatechol; 3-Hydroxypimeloyl-CoA; 3-Oxopimeloyl-CoA; 6-Carboxyhex-2-enoyl-CoA; 6-Hydroxycyclohex-1-ene-1-carbonyl-CoA; Cyclohexa-2,5-diene-1-carbonyl-CoA; Cyclohexa-1,4-diene-1-carbonyl-CoA; Cyclohex-1-ene-1-carbonyl-CoA; 2-Hydroxycyclohexane-1-carbonyl-CoA; 2-Oxocyclohexane-1-carbonyl-CoA; 6-Oxocyclohex-1-ene-1-carbonyl-CoA; Cyclohexane-1-carboxylate; Cyclohexane-1-carbonyl-CoA; 5-Carboxy-2-pentenoyl-CoA; (S)-5-Oxo-2,5-dihydrofuran-2-acetate; 3,4-Didehydroadipyl-CoA; 3,4-Didehydroadipyl-CoA semialdehyde; 2,3-Epoxy-2,3-dihydrobenzoyl-CoA; 2,6-Dihydroxybenzoate; cis-4-Hydroxycyclohexane-1-carboxylate; 4-Oxocyclohex-2-ene-1-carboxylate; 4-Oxocyclohex-2,5-dienecarboxylate

## Modules complete in this genome
* Benzoate degradation, benzoate => catechol / methylbenzoate => methylcatechol (M00551)
* Catechol ortho-cleavage, catechol => 3-oxoadipate (M00568)

## Related pathways
* Glycolysis / Gluconeogenesis; Citrate cycle (TCA cycle); Tyrosine metabolism; Phenylalanine metabolism; Chlorocyclohexane and chlorobenzene degradation; Aminobenzoate degradation; Folate biosynthesis
